Pathway: Shigellosis - Tupaia chinensis (Chinese tree shrew)
KEGG pathway tup05131
Organism: Tupaia chinensis (Chinese tree shrew) (Eukaryotes > Animals > Mammals > Scandentia)
Genes are placed on KEGG's reference pathway by orthology. The organism may not use every step.
Class: Human Diseases > Infectious disease: bacterial

Interactions and regulation (reference wiring, genes placed by orthology):
  Key: -> activation, -| inhibition, => induced expression, =| repressed expression, --- binding, -+- dissociation, ..> indirect effect, -/- lost interaction, ... state change.
  the complex of VCL + TLN1/TLN2 -> ACTB/ACTG1
  the complex of ITGA5 + ITGB1 -> SRC; PTK2
  the complex of ITGA5 + ITGB1 --- ACTN4/ACTN1; ILK; TLN1/TLN2
  TLN1/TLN2 --- VCL
  ILK -> ACTB/ACTG1
  ACTN4/ACTN1 -> ACTB/ACTG1
  PTK2 --- TLN1/TLN2
  PTK2 -> CTTN/HCLS1; the complex of BCAR1 + CRKL/CRK; PXN (phosphorylation)
  PTK2 -> RHOA (indirect effect)
  RHOA -> DIAPH1; ROCK1/ROCK2
  DIAPH1 -> ACTB/ACTG1 (indirect effect)
  ROCK1/ROCK2 -> MYL2 group (MYL2, MYL5, MYL7, MYL9, MYL10, MYL11, 102470799 [MYL12], 102471526 [MYL12]) (phosphorylation)
  MYL2 group -> ACTB/ACTG1 (indirect effect)
  PXN -> the complex of BCAR1 + CRKL/CRK
  PXN -> CDC42 (indirect effect)
  the complex of BCAR1 + CRKL/CRK -> ELMO1/ELMO2
  CTTN/HCLS1 -> CRKL/CRK; ACTR2 group (ACTR2, ACTR3B, ACTR3, ARPC5, ARPC5L, ARPC4, ARPC3, ARPC1B, ARPC1A, ARPC2)
  ACTR2 group -> ACTB/ACTG1
  SRC --- TLN1/TLN2
  SRC -> CTTN/HCLS1; the complex of BCAR1 + CRKL/CRK; PXN (phosphorylation)
  SRC -> RHOA (indirect effect)
  the complex of DOCK1 + ELMO1/ELMO2 -> RAC1
  RAC1 -> WASF1/WASF2
  WASF1/WASF2 -> ACTR2 group
  CDC42 --- HMGA2/WASL
  HMGA2/WASL -> ACTR2 group
  HMGA2/WASL --- VCL
  VCL --- PFN3/PFN2/PFN1
  1-Phosphatidyl-1D-myo-inositol 5-phosphate -> EGFR
  EGFR -> PIK3CA group (PIK3CA, PIK3CD, PIK3CB, PIK3R2, PIK3R3, PIK3R1, 106736453 [PIK3CA_B_D])
  PIK3CA group -> Phosphatidylinositol-3,4,5-trisphosphate
  Phosphatidylinositol-3,4,5-trisphosphate -> CYTH3 group (CYTH3, CYTH2, CYTH1, CYTH4); AKT2/AKT3/AKT1
  CYTH3 group -> ARF6
  ARF6 -> ARF1
  ARF1 -> WASF1/WASF2
  AKT2/AKT3/AKT1 -> MDM2 (phosphorylation)
  AKT2/AKT3/AKT1 -> RPS6KB2/RPS6KB1 (phosphorylation, indirect effect)
  AKT2/AKT3/AKT1 -| FOXO1 group (FOXO1, FOXO3, FOXO4, FOXO6); GSK3A/GSK3B (phosphorylation)
  MDM2 -| TP53
  TP53 => BCL2L1; BCL2
  ATM -> TP53
  PLCB3 group (PLCB3, PLCB4, PLCB1, PLCB2, PLCD3, PLCD4, PLCD1, PLCE1, PLCG1, PLCG2, PLCZ1) -> D-myo-Inositol 1,4,5-trisphosphate
  D-myo-Inositol 1,4,5-trisphosphate -> ITPR1/ITPR2/ITPR3
  ITPR1/ITPR2/ITPR3 -> Calcium cation
  Calcium cation -> CAST
  CAST -| the complex of CAPNS1 + CAPN1/CAPN2
  CAPN1/CAPN2 -| TP53 (phosphorylation)
  BNIP3 -> PPID
  the complex of HK3 group (HK3, HK1, HKDC1, HK2) + VDAC1 -| BAX (indirect effect)
  BAX -> 102468854 [CYC] group (102468854 [CYC], 102479545 [CYC], 102492983 [CYC], 102496191 [CYC], 102503296 [CYC], 102503343 [CYC], 106733204 [CYC], 106734104 [CYC], 106734874 [CYC], 106735223 [CYC], 106735631 [CYC], 106735729 [CYC], 106735920 [CYC]) (indirect effect)
  IL1B -> IL1R1
  IL1R1 -> TRAF6 (indirect effect)
  TRAF6 -> the complex of TAB1/TAB2/TAB3 + MAP3K7
  the complex of TAB1/TAB2/TAB3 + MAP3K7 -> CHUK/IKBKB (phosphorylation)
  Lipopolysaccharide -> CD14
  CD14 -> TLR4
  TLR4 -> TRAF6 (indirect effect)
  CASP4/102468460 [CASP4] -> IL1B; IL18 (indirect effect)
  TNF -> TNFRSF1A
  TNFRSF1A -> the complex of C8G/TRAF5 + RIPK1 + TRADD
  the complex of C8G/TRAF5 + RIPK1 + TRADD -> the complex of TAB1/TAB2/TAB3 + MAP3K7
  TLR5 -> TRAF6 (indirect effect)
  UBE2N -> C8G/TRAF5 (ubiquitination)
  TNIP1 -| IKBKG
  the complex of CHUK/IKBKB + IKBKG phosphorylates NFKBIA/NFKBIB
  NFKBIA/NFKBIB -+- the complex of NFKB1 + RELA
  the complex of NFKB1 + RELA => TNF; CXCL8; TIFA
  the complex of RBX1/CUL1/SKP1 + BTRC + UBE2D3 group (UBE2D3, UBE2D4, UBE2D2, UBE2D1, 102468207 [UBE2D], 102483855 [UBE2D]) -> NFKBIA/NFKBIB (ubiquitination)
  U2AF1 group (U2AF1, U2AF1L4, 102475415 [U2AF1], 102487147 [U2AF1]) => CXCL8; CCL5; CSF2; IL1B
  Diacylglycerol -> PRKCD/PRKCE/PRKCQ
  PRKCD/PRKCE/PRKCQ -> C8G (indirect effect)
  C8G -> RIPK1
  RIPK1 -> the complex of TAB1/TAB2/TAB3 + MAP3K7
  the complex of RBCK1 + RNF31 + SHARPIN -> RIPK1 (ubiquitination)
  Diacylglycerol -> the complex of BCL10 + MALT1 (indirect effect)
  the complex of BCL10 + MALT1 -> TRAF6
  D-glycero-beta-D-manno-Heptose 1,7-bisphosphate -> TIFA (indirect effect)
  TIFA -> TRAF6
  UBE2N -> TRAF6
  the complex of NOD1 + ARHGEF2 -> RIPK2
  RIPK2 -> CHUK/IKBKB (phosphorylation)
  RIPK2 -> MAPK8/MAPK10/MAPK9 (indirect effect)
  RIPK2 => BCL2 (indirect effect)
  BCL2 -| PPID
  MAPK8/MAPK10/MAPK9 -> JUN (phosphorylation)
  CGAS -> STING1 via Cyclic GMP-AMP
  ARF1 -> STING1
  STING1 -> TBK1
  TBK1 -> IRF3
  IRF3 => IFNB1
  MAPK3/MAPK1 -> RPS6KA5 (phosphorylation)
  RPS6KA5 -> H3-4 group (H3-4, H3Y2, H3-3A, 102470384 [H3], 102471222 [H3], 102473658 [H3], 102478771 [H3], 102479950 [H3], 102481436 [H3], 102481511 [H3], 102483251 [H3], 102487507 [H3], 102488493 [H3], 102490487 [H3], 102495673 [H3], 106733120 [H3], 106736315 [H3]); CBX3/106735098 [CBX3] (phosphorylation)
  H3-4 group => CXCL8
  CBX3/106735098 [CBX3] => CXCL8
  the complex of ATG16L1 + ATG5 + ATG12 -> MAP1LC3C/MAP1LC3B/MAP1LC3A
  MYD88 -> TBK1 (indirect effect)
  RRAGA group (RRAGA, RRAGB, RRAGC, RRAGD) -> MTOR/RPTOR/AKT1S1
  1-Phosphatidyl-1D-myo-inositol 3-phosphate --- WIPI2/WIPI1
  WIPI2/WIPI1 --- TECPR1
  TECPR1 --- ATG5
  MAP1LC3C/MAP1LC3B/MAP1LC3A --- SQSTM1; CALCOCO2
  CALCOCO2 --- UBA52 group (UBA52, RPS27A, UBB, UBC, 102487892 [RP-L40e], 102489199 [RP-L40e], 102474161 [RP-S27Ae], 102482992 [RP-S27Ae], 106736149 [RP-S27Ae]); SEPTIN2 group (SEPTIN2, SEPTIN3, SEPTIN9, SEPTIN12, SEPTIN11, SEPTIN8, SEPTIN6, SEPTIN7)
  SQSTM1 --- UBA52 group; SEPTIN2 group
  C3 is linked to ATG16L1 (relation type not given)
  ATG16L1 is linked to MAP1LC3C/MAP1LC3B/MAP1LC3A (relation type not given)
  FNBP1L/FNBP1 -| SQSTM1; CALCOCO2 (indirect effect)
  NAIP -> NLRC4
  NLRC4 -> the complex of PYCARD + CASP1
  GLMN -| NLRP3; NLRC4
  NLRP3 -> the complex of PYCARD + CASP1
  CASP1 -> IL1B; IL18

Genes:
  HK3 (102479777): hexokinase 3 [K00844; EC 2.7.1.1]
  HK1 (102493365): hexokinase 1 [K00844; EC 2.7.1.1]
  HKDC1 (102494607): hexokinase domain containing 1 [K00844; EC 2.7.1.1]
  HK2 (102499175): hexokinase 2 [K00844; EC 2.7.1.1]
  PIK3C3 (102473351): phosphatidylinositol 3-kinase catalytic subunit type 3 [K00914; EC 2.7.1.137]
  PIK3CA (102483329): phosphatidylinositol 4,5-bisphosphate 3-kinase catalytic subunit alpha isoform [K00922; EC 2.7.1.153]
  PIK3CD (102500530): phosphatidylinositol-4,5-bisphosphate 3-kinase catalytic subunit delta [K00922; EC 2.7.1.153]
  PIK3CB (102502163): phosphatidylinositol-4,5-bisphosphate 3-kinase catalytic subunit beta [K00922; EC 2.7.1.153]
  106736453: phosphatidylinositol 4,5-bisphosphate 3-kinase catalytic subunit alpha isoform-like [K00922; EC 2.7.1.153]
  PLCG1 (102469651): phospholipase C gamma 1 [K01116; EC 3.1.4.11]
  CAPN1 (102482492): calpain 1 [K01367; EC 3.4.22.52]
  CASP1 (102490614): caspase 1 [K01370; EC 3.4.22.36]
  BAX (102471776): BCL2 associated X, apoptosis regulator [K02159]
  BCL2 (102474592): BCL2, apoptosis regulator [K02161]
  NFKB1 (102487413): nuclear factor kappa B subunit 1 [K02580]
  NFKBIB (102496652): NFKB inhibitor beta [K02581]
  PIK3R2 (102469401): phosphoinositide-3-kinase regulatory subunit 2 [K02649]
  PIK3R3 (102484444): phosphoinositide-3-kinase regulatory subunit 3 [K02649]
  PIK3R1 (102484500): phosphoinositide-3-kinase regulatory subunit 1 [K02649]
  RIPK1 (102502622): receptor interacting serine/threonine kinase 1 [K02861; EC 2.7.11.1]
  UBA52 (102477411): ubiquitin A-52 residue ribosomal protein fusion product 1 [K02927]
  102487892: ubiquitin-large subunit ribosomal protein L40e [K02927]
  102489199: ubiquitin-large subunit ribosomal protein L40e [K02927]
  102474161: ubiquitin-small subunit ribosomal protein S27Ae [K02977]
  102482992: ubiquitin-small subunit ribosomal protein S27Ae [K02977]
  RPS27A (102501463): ribosomal protein S27a [K02977]
  106736149: ubiquitin-small subunit ribosomal protein S27Ae [K02977]
  GSK3B (102476038): glycogen synthase kinase 3 beta [K03083; EC 2.7.11.26]
  SKP1 (102483646): S-phase kinase associated protein 1 [K03094]
  TNF (102497973): tumor necrosis factor [K03156]
  TNFRSF1A (102493692): TNF receptor superfamily member 1A [K03158]
  TRADD (102478636): TNFRSF1A associated via death domain [K03171]
  C8G (102473925): TNF receptor-associated factor 2 [K03173; EC 2.3.2.27]
  TRAF6 (102482652): TNF receptor associated factor 6 [K03175; EC 2.3.2.27]
  CUL1 (102497446): cullin 1 [K03347]
  BTRC (102485164): beta-transducin repeat containing E3 ubiquitin protein ligase [K03362]
  CAPN2 (102481316): calpain 2 [K03853; EC 3.4.22.53]
  RBX1 (102468598): ring-box 1 [K03868; EC 2.3.2.32]
  C3 (102487294): complement C3 [K03990]
  CAST (102472006): calpastatin [K04281]
  EGFR (102485304): epidermal growth factor receptor [K04361; EC 2.7.10.1]
  MAPK3 (102483057): mitogen-activated protein kinase 3 [K04371; EC 2.7.11.24]
  MAPK1 (102496453): mitogen-activated protein kinase 1 [K04371; EC 2.7.11.24]
  IL1R1 (102492414): interleukin 1 receptor type 1 [K04386]
  CD14 (102502997): CD14 molecule [K04391]
  RAC1 (102479102): ras-related C3 botulinum toxin substrate 1 (rho family, small GTP binding protein Rac1) [K04392]
  CDC42 (102488344): cell division cycle 42 [K04393]
  102468460: caspase-13-like [K04394; EC 3.4.22.57, 3.4.22.64]
  CASP4 (102489894): caspase 4 [K04394; EC 3.4.22.57, 3.4.22.64]
  TAB1 (102479566): TGF-beta activated kinase 1 (MAP3K7) binding protein 1 [K04403]
  TAB2 (102478674): TGF-beta-activated kinase 1 and MAP3K7-binding protein 2 [K04404]
  MAP3K7 (102477331): mitogen-activated protein kinase kinase kinase 7 [K04427; EC 2.7.11.25]
  CRKL (102482865): CRK like proto-oncogene, adaptor protein [K04438]
  CRK (102486599): CRK proto-oncogene, adaptor protein [K04438]
  MAPK8 (102472233): mitogen-activated protein kinase 8 [K04440; EC 2.7.11.24]
  MAPK10 (102475730): mitogen-activated protein kinase 10 [K04440; EC 2.7.11.24]
  MAPK9 (102497095): mitogen-activated protein kinase 9 [K04440; EC 2.7.11.24]
  MAPK13 (102481241): mitogen-activated protein kinase 13 [K04441; EC 2.7.11.24]
  MAPK11 (102487603): mitogen-activated protein kinase 11 [K04441; EC 2.7.11.24]
  MAPK14 (102495693): mitogen-activated protein kinase 14 [K04441; EC 2.7.11.24]
  MAPK12 (102501733): mitogen-activated protein kinase 12 [K04441; EC 2.7.11.24]
  RPS6KA5 (102486242): ribosomal protein S6 kinase A5 [K04445; EC 2.7.11.1]
  JUN (102496870): Jun proto-oncogene, AP-1 transcription factor subunit [K04448]
  TP53 (102503238): tumor protein p53 [K04451]
  AKT2 (102472172): AKT serine/threonine kinase 2 [K04456; EC 2.7.11.1]
  AKT3 (102474297): AKT serine/threonine kinase 3 [K04456; EC 2.7.11.1]
  AKT1 (102492771): AKT serine/threonine kinase 1 [K04456; EC 2.7.11.1]
  CHUK (102501308): conserved helix-loop-helix ubiquitous kinase [K04467; EC 2.7.11.10]
  RHOA (102487039): ras homolog family member A [K04513]
  ROCK1 (102481136): Rho associated coiled-coil containing protein kinase 1 [K04514; EC 2.7.11.39]
  IL1B (102475138): interleukin 1 beta [K04519]
  BCL2L1 (102486626): BCL2 like 1 [K04570]
  RPS6KB2 (102475423): ribosomal protein S6 kinase B2 [K04688; EC 2.7.11.1]
  RPS6KB1 (102493152): ribosomal protein S6 kinase B1 [K04688; EC 2.7.11.1]
  ATM (102502093): ATM serine/threonine kinase [K04728; EC 2.7.11.1]
  MYD88 (102499350): myeloid differentiation primary response 88 [K04729]
  NFKBIA (102494635): NFKB inhibitor alpha [K04734]
  RELA (102490451): RELA proto-oncogene, NF-kB subunit [K04735]
  ITPR1 (102473622): inositol 1,4,5-trisphosphate receptor type 1 [K04958]
  ITPR2 (102482868): inositol 1,4,5-trisphosphate receptor type 2 [K04959]
  ITPR3 (102475587): inositol 1,4,5-trisphosphate receptor type 3 [K04960]
  TBK1 (102484078): TANK binding kinase 1 [K05410; EC 2.7.11.10]
  IRF3 (102489835): interferon regulatory factor 3 [K05411]
  IFNB1 (102493858): interferon beta 1 [K05415]
  CSF2 (102498758): colony stimulating factor 2 [K05427]
  IL18 (102488248): interleukin 18 [K05482]
  ACTB (102479926): actin beta [K05692]
  ACTG1 (102498431): actin gamma 1 [K05692]
  ACTN4 (102493901): actinin alpha 4 [K05699]
  ACTN1 (102494430): actinin alpha 1 [K05699]
  VCL (102470450): vinculin [K05700]
  SRC (102491807): SRC proto-oncogene, non-receptor tyrosine kinase [K05704; EC 2.7.10.2]
  ITGB1 (102489284): integrin subunit beta 1 [K05719]
  PTK2 (102483369): protein tyrosine kinase 2 [K05725; EC 2.7.10.2]
  BCAR1 (102488824): BCAR1, Cas family scaffolding protein [K05726]
  DIAPH1 (102475333): diaphanous related formin 1 [K05740]
  WASF2 (102501983): WAS protein family member 2 [K05748]
  WASF1 (102489813): WAS protein family member 1 [K05753]
  ARPC5 (102477219): actin related protein 2/3 complex subunit 5 [K05754]
  ARPC5L (102496042): actin related protein 2/3 complex subunit 5 like [K05754]
  ARPC4 (102471845): actin related protein 2/3 complex subunit 4 [K05755]
  ARPC3 (102498064): actin related protein 2/3 complex subunit 3 [K05756]
  ARPC1B (102502946): actin related protein 2/3 complex subunit 1B [K05757]
  ARPC1A (102503375): actin related protein 2/3 complex subunit 1A [K05757]
  ARPC2 (102472609): actin related protein 2/3 complex subunit 2 [K05758]
  PFN3 (102473053): profilin 3 [K05759]
  PFN2 (102477876): profilin 2 [K05759]
  PFN1 (102503239): profilin 1 [K05759]
  PXN (102499461): paxillin [K05760]
  PLCD3 (102468499): phospholipase C delta 3 [K05857; EC 3.1.4.11]
  PLCD4 (102475249): phospholipase C delta 4 [K05857; EC 3.1.4.11]
  PLCD1 (102500184): phospholipase C delta 1 [K05857; EC 3.1.4.11]
  PLCB3 (102472532): phospholipase C beta 3 [K05858; EC 3.1.4.11]
  PLCB4 (102476196): phospholipase C beta 4 [K05858; EC 3.1.4.11]
  PLCB1 (102477438): phospholipase C beta 1 [K05858; EC 3.1.4.11]
  PLCB2 (102492903): phospholipase C beta 2 [K05858; EC 3.1.4.11]
  PLCG2 (102483786): phospholipase C gamma 2 [K05859; EC 3.1.4.11]
  PLCE1 (102499439): phospholipase C epsilon 1 [K05860; EC 3.1.4.11]
  PLCZ1 (102481589): phospholipase C zeta 1 [K05861; EC 3.1.4.11]
  VDAC1 (102485453): voltage dependent anion channel 1 [K05862]
  PPID (102487106): peptidylprolyl isomerase D [K05864; EC 5.2.1.8]
  PRKCD (102487574): protein kinase C delta [K06068; EC 2.7.11.13]
  CTTN (102486767): cortactin [K06106]
  HCLS1 (102497910): hematopoietic cell-specific Lyn substrate 1 [K06106]
  CD44 (102479674): CD44 molecule (Indian blood group) [K06256]
  TLN1 (102469799): talin 1 [K06271]
  TLN2 (102487606): talin 2 [K06271]
  ILK (102473651): integrin linked kinase [K06272; EC 2.7.11.1]
  ITGA5 (102467775): integrin subunit alpha 5 [K06484]
  MDM2 (102473924): MDM2 proto-oncogene [K06643; EC 2.3.2.27]
  102468207: ubiquitin-conjugating enzyme E2 2 [K06689; EC 2.3.2.23]
  UBE2D3 (102468602): ubiquitin conjugating enzyme E2 D3 [K06689; EC 2.3.2.23]
  102483855: ubiquitin-conjugating enzyme E2 D3-like [K06689; EC 2.3.2.23]
  UBE2D4 (102486718): ubiquitin conjugating enzyme E2 D4 (putative) [K06689; EC 2.3.2.23]
  UBE2D2 (102489541): ubiquitin conjugating enzyme E2 D2 [K06689; EC 2.3.2.23]
  UBE2D1 (102497366): ubiquitin conjugating enzyme E2 D1 [K06689; EC 2.3.2.23]
  FOXO1 (102489658): forkhead box O1 [K07201]
  MTOR (102485262): mechanistic target of rapamycin [K07203; EC 2.7.11.1]
  RPTOR (102470795): regulatory associated protein of MTOR complex 1 [K07204]
  IKBKB (102467954): inhibitor of nuclear factor kappa B kinase subunit beta [K07209; EC 2.7.11.10]
  IKBKG (102476758): inhibitor of nuclear factor kappa B kinase subunit gamma [K07210]
  BCL10 (102490597): B-cell CLL/lymphoma 10 [K07368]
  MALT1 (102500890): MALT1 paracaspase [K07369; EC 3.4.22.-]
  ARF1 (102502051): ADP-ribosylation factor 1 [K07937]
  ARF6 (102476416): ADP ribosylation factor 6 [K07941]
  PIK3R4 (102476949): phosphoinositide-3-kinase regulatory subunit 4 [K08333; EC 2.7.11.1]
  BECN1 (102488975): beclin 1 [K08334]
  BECN2 (102502864): beclin 2 [K08334]
  ATG12 (102481748): autophagy related 12 [K08336]
  ATG5 (102473456): autophagy related 5 [K08339]
  CAPNS1 (102501033): calpain small subunit 1 [K08583]
  NOD1 (102496936): nucleotide binding oligomerization domain containing 1 [K08727]
  102468854: cytochrome c [K08738]
  102479545: cytochrome c [K08738]
  102492983: cytochrome c [K08738]
  102496191: cytochrome c [K08738]
  102503296: cytochrome c [K08738]
  102503343: cytochrome c [K08738]
  106733204: cytochrome c [K08738]
  106734104: cytochrome c [K08738]
  106734874: cytochrome c [K08738]
  106735223: cytochrome c [K08738]
  106735631: cytochrome c [K08738]
  106735729: cytochrome c [K08738]
  106735920: cytochrome c [K08738]
  UBB (102484915): ubiquitin B [K08770]
  UBC (102500809): ubiquitin C [K08770]
  GSK3A (102476261): glycogen synthase kinase 3 alpha [K08822; EC 2.7.11.26]
  RIPK2 (102473610): receptor interacting serine/threonine kinase 2 [K08846; EC 2.7.11.1]
  FOXO3 (102479628): forkhead box O3 [K09408]
  TRAF5 (102478124): TNF receptor associated factor 5 [K09849]
  CXCL8 (102471344): C-X-C motif chemokine ligand 8 [K10030]
  TLR4 (102501464): toll like receptor 4 [K10160]
  TLR5 (102478354): toll like receptor 5 [K10168]
  MYL2 (102502505): myosin light chain 2 [K10351]
  MAP1LC3C (102467810): microtubule associated protein 1 light chain 3 gamma [K10435]
  MAP1LC3B (102475394): microtubule associated protein 1 light chain 3 beta [K10435]
  MAP1LC3A (102480495): microtubule associated protein 1 light chain 3 alpha [K10435]
  UBE2N (102479327): ubiquitin conjugating enzyme E2 N [K10580; EC 2.3.2.23]
  RBCK1 (102473168): RANBP2-type and C3HC4-type zinc finger containing 1 [K10630; EC 2.3.2.31]
  102470384: histone H3 [K11253]
  102471222: histone H3 [K11253]
  H3-4 (102472375): histone H3 [K11253]
  102473658: histone H3 [K11253]
  102478771: histone H3 [K11253]
  102479950: histone H3 [K11253]
  102481436: histone H3 [K11253]
  102481511: histone H3 [K11253]
  102483251: histone H3 [K11253]
  102487507: histone H3 [K11253]
  102488493: histone H3 [K11253]
  102490487: histone H3 [K11253]
  H3Y2 (102492403): histone H3 [K11253]
  H3-3A (102492885): H3 histone, family 3A [K11253]
  102495673: histone H3 [K11253]
  106733120: histone H3 [K11253]
  106736315: histone H3 [K11253]
  CBX3 (102497505): chromobox protein 3 [K11586]
  106735098: chromobox protein 3 [K11586]
  RNF31 (102496915): ring finger protein 31 [K11974; EC 2.3.2.31]
  FOXO4 (102476837): forkhead box O4 [K12358]
  ELMO1 (102488035): engulfment and cell motility 1 [K12366]
  CCL5 (102481282): C-C motif chemokine ligand 5 [K12499]
  STING1 (102488712): transmembrane protein 173 [K12654]
  MYL5 (102494842): myosin light chain 5 [K12753]
  MYL7 (102491716): myosin light chain 7 [K12754]
  MYL9 (102483320): myosin light chain 9 [K12755]
  MYL10 (102473176): myosin light chain 10 [K12756]
  102470799: myosin regulatory light polypeptide 9 [K12757]
  102471526: myosin regulatory light chain 12B [K12757]
  MYL11 (102471535): myosin light chain, phosphorylatable, fast skeletal muscle [K12758]
  ARHGEF2 (102480580): Rho/Rac guanine nucleotide exchange factor 2 [K12791]
  TAB3 (102491788): TGF-beta activated kinase 1/MAP3K7 binding protein 3 [K12793]
  PYCARD (102485294): PYD and CARD domain containing [K12799]
  NLRP3 (102492932): NLR family pyrin domain containing 3 [K12800]
  NLRC4 (102469158): NLR family CARD domain containing 4 [K12805]
  NAIP (102476225): NLR family apoptosis inhibitory protein [K12807]
  U2AF1 (102472869): splicing factor U2AF 35 kDa subunit [K12836]
  102475415: splicing factor U2AF 35 kDa subunit [K12836]
  U2AF1L4 (102475692): splicing factor U2AF 35 kDa subunit [K12836]
  102487147: splicing factor U2AF 35 kDa subunit [K12836]
  DOCK1 (102475352): dedicator of cytokinesis 1 [K13708]
  SQSTM1 (102498598): sequestosome 1 [K14381]
  BNIP3 (102482055): BCL2 interacting protein 3 [K15464]
  AKT1S1 (102485528): AKT1 substrate 1 [K16184]
  RRAGA (102469301): ras-related GTP-binding protein A [K16185]
  RRAGB (102496661): Ras related GTP binding B [K16185]
  RRAGC (102479222): Ras related GTP binding C [K16186]
  RRAGD (102495892): Ras related GTP binding D [K16186]
  SEPTIN3 (102492820): septin 3 [K16938]
  SEPTIN9 (102493618): septin 9 [K16938]
  SEPTIN12 (102501040): septin 12 [K16938]
  SEPTIN11 (102491096): septin 11 [K16939]
  SEPTIN8 (102493248): septin 8 [K16939]
  SEPTIN6 (102493819): septin 6 [K16939]
  SEPTIN2 (102491705): septin 2 [K16942]
  SEPTIN7 (106734297): septin 7 [K16944]
  ACTR2 (102474683): ARP2 actin related protein 2 homolog [K17260]
  ROCK2 (102490242): Rho associated coiled-coil containing protein kinase 2 [K17388; EC 2.7.11.39]
  CGAS (102474401): Mab-21 domain containing 1 [K17834; EC 2.7.7.86]
  FOXO6 (102494352): forkhead box O6 [K17847]
  ATG14 (102486807): autophagy related 14 [K17889]
  ATG16L1 (102472744): autophagy related 16 like 1 [K17890]
  WIPI2 (102477819): WD repeat domain, phosphoinositide interacting 2 [K17908]
  WIPI1 (102491552): WD repeat domain, phosphoinositide interacting 1 [K17908]
  TECPR1 (102472257): tectonin beta-propeller repeat containing 1 [K17988]
  PRKCE (102502025): protein kinase C epsilon [K18050; EC 2.7.11.13]
  PRKCQ (102498896): protein kinase C theta [K18052; EC 2.7.11.13]
  CYTH3 (102469284): cytohesin 3 [K18441]
  CYTH2 (102478515): cytohesin 2 [K18441]
  CYTH1 (102485408): cytohesin 1 [K18441]
  CYTH4 (102496101): cytohesin 4 [K18441]
  ACTR3B (102472106): ARP3 actin related protein 3 homolog B [K18584]
  ACTR3 (102474947): ARP3 actin related protein 3 homolog [K18584]
  ELMO2 (102491923): engulfment and cell motility 2 [K18985]
  FNBP1L (102481861): formin binding protein 1 like [K20121]
  FNBP1 (102493529): formin binding protein 1 [K20121]
  SHARPIN (102471523): SHANK associated RH domain interactor [K20894]
  CALCOCO2 (102488530): calcium binding and coiled-coil domain 2 [K21348]
  GLMN (102472165): glomulin [K23345]
  HMGA2 (102477533): high mobility group AT-hook 2 [K23612]
  WASL (102482798): Wiskott-Aldrich syndrome like [K23612]
  TIFA (102485410): TRAF-interacting protein with FHA domain-containing protein A [K23826]
  TNIP1 (102468878): TNFAIP3-interacting protein 1 [K23829]
